# Cysteine and methionine metabolism - Culex pipiens pallens (northern house mosquito)
KEGG pathway cpii00270
Organism: Culex pipiens pallens (northern house mosquito) (Eukaryotes > Animals > Insects > Diptera)
Derived from the reference map by orthology, which does not show that the pathway is active here.
Class: Metabolism > Amino acid metabolism

Cysteine and methionine are sulfur-containing amino acids. Cysteine is synthesized from serine through different pathways in different organism groups. In bacteria and plants, cysteine is converted from serine (via acetylserine) by transfer of hydrogen sulfide. In animals, methionine-derived homocysteine is used as sulfur source and its condensation product with serine (cystathionine) is converted to cysteine. Cysteine is metabolized to pyruvate in multiple routes. Methionine is an essential amino acid, which animals cannot synthesize. In bacteria and plants, methionine is synthesized from aspartate. S-Adenosylmethionine (SAM), synthesized from methionine and ATP, is a methyl group donor in many important transfer reactions including DNA methylation for regulation of gene expression. SAM may also be used to regenerate methionine in the methionine salvage pathway.

Methionine degradation (module M00035, complete in this genome):
1. L-Methionine => S-Adenosyl-L-methionine. Orthophosphate + Diphosphate + S-Adenosyl-L-methionine <=> ATP + L-Methionine + H2O (R00177, EC 2.5.1.6). Catalysed by S-adenosylmethionine synthetase: Sam-S (120423392).
2. S-Adenosyl-L-methionine => S-Adenosyl-L-homocysteine. Reaction R04858. No gene is listed for this step.
3. S-Adenosyl-L-homocysteine => L-Homocysteine. S-Adenosyl-L-homocysteine + H2O <=> Adenosine + L-Homocysteine (R00192, EC 3.13.2.1). Catalysed by adenosylhomocysteinase: 120415037, Ahcy (120425894).
4. L-Serine + L-Homocysteine => L-Cystathionine. L-Serine + L-Homocysteine <=> L-Cystathionine + H2O (R01290, EC 4.2.1.22). Catalysed by cystathionine beta-synthase: 120424282, 120424297.

Methionine salvage pathway (module M00034, partly present):
1. L-Methionine => S-Adenosyl-L-methionine. Reaction R00177 (Sam-S), as in step 1 of module M00035.
2. S-Adenosyl-L-methionine => S-Adenosylmethioninamine. S-Adenosyl-L-methionine + H+ <=> S-Adenosylmethioninamine + CO2 (R00178, EC 4.1.1.50). Catalysed by S-adenosylmethionine decarboxylase: SamDC (120416298).
3. S-Adenosylmethioninamine => 5'-Methylthioadenosine. S-Adenosylmethioninamine + Putrescine <=> 5'-Methylthioadenosine + Spermidine (R01920, EC 2.5.1.16). Catalysed by spermidine synthase: SpdS (120421346).
4. 5'-Methylthioadenosine => 5-Methylthio-D-ribose. Reaction R01401. No gene is listed for this step.
5. 5-Methylthio-D-ribose => S-Methyl-5-thio-D-ribose 1-phosphate. Reaction R04143. No gene is listed for this step.
Alternative to steps 4-5: 5'-Methylthioadenosine => S-Methyl-5-thio-D-ribose 1-phosphate. 5'-Methylthioadenosine + Orthophosphate <=> Adenine + S-Methyl-5-thio-D-ribose 1-phosphate (R01402, EC 2.4.2.28). Catalysed by 5'-methylthioadenosine phosphorylase: 120417487.
6. S-Methyl-5-thio-D-ribose 1-phosphate => S-Methyl-5-thio-D-ribulose 1-phosphate. Reaction R04420. No gene is listed for this step.
7. S-Methyl-5-thio-D-ribulose 1-phosphate => 2,3-Diketo-5-methylthiopentyl-1-phosphate. S-Methyl-5-thio-D-ribulose 1-phosphate <=> 2,3-Diketo-5-methylthiopentyl-1-phosphate + H2O (R07392, EC 4.2.1.109). Catalysed by methylthioribulose-1-phosphate dehydratase: 120431415.
8. 2,3-Diketo-5-methylthiopentyl-1-phosphate => 2-Hydroxy-3-keto-5-methylthiopentenyl-1-phosphate. Reaction R07393. No gene is listed for this step.
9. 2-Hydroxy-3-keto-5-methylthiopentenyl-1-phosphate => 1,2-Dihydroxy-5-(methylthio)pent-1-en-3-one. Reaction R07394. No gene is listed for this step.
Alternative to steps 8-9: 2,3-Diketo-5-methylthiopentyl-1-phosphate => 1,2-Dihydroxy-5-(methylthio)pent-1-en-3-one. 2,3-Diketo-5-methylthiopentyl-1-phosphate + H2O <=> 1,2-Dihydroxy-5-(methylthio)pent-1-en-3-one + Orthophosphate (R07395, EC 3.1.3.77). Catalysed by enolase-phosphatase E1: 120421794.
10. 1,2-Dihydroxy-5-(methylthio)pent-1-en-3-one => 4-Methylthio-2-oxobutanoic acid. 1,2-Dihydroxy-5-(methylthio)pent-1-en-3-one + Oxygen <=> 4-Methylthio-2-oxobutanoic acid + Formate (R07364, EC 1.13.11.54). Catalysed by 1,2-dihydroxy-3-keto-5-methylthiopentene dioxygenase: Adi1 (120432434).
11. 4-Methylthio-2-oxobutanoic acid => L-Methionine. Reaction R07396 or R12507. No gene is listed for this step.

Further reactions:
L-Cystathionine => L-Homocysteine. L-Cystathionine + H2O <=> L-Homocysteine + Ammonia + Pyruvate (R01286, EC 4.4.1.13). Catalysed by kynurenine---oxoglutarate transaminase / cysteine-S-conjugate beta-lyase / glutamine---phenylpyruvate transaminase: 120429727, 120423163.
L-Cystathionine <=> L-Cysteine. L-Cystathionine + H2O <=> L-Cysteine + Ammonia + 2-Oxobutanoate (R01001, EC 4.4.1.1). Catalysed by cystathionine gamma-lyase: 120418082, 120427808, 120419865.
S-Adenosyl-L-methionine => S-Adenosyl-L-homocysteine. S-Adenosyl-L-methionine + Glycine <=> S-Adenosyl-L-homocysteine + Sarcosine (R00367, EC 2.1.1.20). Catalysed by glycine N-methyltransferase: 120417520.
S-Adenosylmethioninamine => 5'-Methylthioadenosine. S-Adenosylmethioninamine + Spermidine <=> 5'-Methylthioadenosine + Spermine (R02869, EC 2.5.1.22). Catalysed by spermine synthase: Sms (120417464).
1,2-Dihydroxy-5-(methylthio)pent-1-en-3-one => 3-(Methylthio)propanoate. 1,2-Dihydroxy-5-(methylthio)pent-1-en-3-one + Oxygen <=> 3-(Methylthio)propanoate + Formate + CO (R07363, EC 1.13.11.53). Catalysed by 1,2-dihydroxy-3-keto-5-methylthiopentene dioxygenase: Adi1.
L-Homocysteine => L-Methionine. S-Methyl-L-methionine + L-Homocysteine <=> 2 L-Methionine (R11063, EC 2.1.1.10). Catalysed by homocysteine S-methyltransferase: 120426950.
2-Oxobutanoate <=> (S)-2-Aminobutanoate. (S)-2-Aminobutanoate + 2-Oxoglutarate <=> 2-Oxobutanoate + L-Glutamate (R10991, EC 2.6.1.42). Catalysed by branched-chain amino acid aminotransferase: Bcat (120413339).
(S)-2-Aminobutanoate => gamma-L-Glutamyl-L-2-aminobutyrate. ATP + L-Glutamate + (S)-2-Aminobutanoate <=> ADP + Orthophosphate + gamma-L-Glutamyl-L-2-aminobutyrate (R10993, EC 6.3.2.2). Catalysed by glutamate---cysteine ligase catalytic subunit: Gclc (120416144); glutamate---cysteine ligase regulatory subunit: Gclm (120414870).
gamma-L-Glutamyl-L-2-aminobutyrate => Ophthalmate. ATP + gamma-L-Glutamyl-L-2-aminobutyrate + Glycine <=> ADP + Orthophosphate + Ophthalmate (R10994, EC 6.3.2.3). Catalysed by glutathione synthase: 120417757.
2-Oxobutanoate <=> (S)-2-Aminobutanoate. L-Alanine + 2-Oxobutanoate <=> Pyruvate + (S)-2-Aminobutanoate (R10992, EC 2.6.1.44). Catalysed by alanine-glyoxylate transaminase / (R)-3-amino-2-methylpropionate-pyruvate transaminase: 120422215.
L-Cysteine <=> Pyruvate. L-Cysteine + H2O <=> Hydrogen sulfide + Pyruvate + Ammonia (R00782, EC 4.4.1.1, 4.4.1.13). Catalysed by kynurenine---oxoglutarate transaminase / cysteine-S-conjugate beta-lyase / glutamine---phenylpyruvate transaminase: 120429727, 120423163; cystathionine gamma-lyase: 120418082, 120427808, 120419865.
L-Cysteine => 3-Sulfino-L-alanine. L-Cysteine + Oxygen <=> 3-Sulfino-L-alanine (R00893, EC 1.13.11.20). Catalysed by cysteine dioxygenase: 120412636.
3-Sulfino-L-alanine => 3-Sulfinylpyruvate. 3-Sulfino-L-alanine + 2-Oxoglutarate <=> 3-Sulfinylpyruvate + L-Glutamate (R02619, EC 2.6.1.1). Catalysed by aspartate aminotransferase, cytoplasmic: Got1 (120428729); aspartate aminotransferase, mitochondrial: Got2 (120428234).
Mercaptopyruvate => 3-Mercaptolactate. 3-Mercaptolactate + NAD+ <=> Mercaptopyruvate + NADH + H+ (R03104, EC 1.1.1.27). Catalysed by L-lactate dehydrogenase: 120412615.
L-Cysteine <=> Mercaptopyruvate. L-Cysteine + 2-Oxoglutarate <=> Mercaptopyruvate + Glutamate (R00896, EC 2.6.1.1). Catalysed by aspartate aminotransferase, cytoplasmic: Got1; aspartate aminotransferase, mitochondrial: Got2.
L-Cysteate <=> 3-Sulfopyruvate. L-Cysteate + 2-Oxoglutarate <=> 3-Sulfopyruvate + L-Glutamate (R02433, EC 2.6.1.1). Catalysed by aspartate aminotransferase, cytoplasmic: Got1; aspartate aminotransferase, mitochondrial: Got2.
L-Cystine => Thiocysteine. L-Cystine + H2O <=> Pyruvate + Ammonia + Thiocysteine (R02408, EC 4.4.1.1, 4.4.1.13). Catalysed by kynurenine---oxoglutarate transaminase / cysteine-S-conjugate beta-lyase / glutamine---phenylpyruvate transaminase: 120429727, 120423163; cystathionine gamma-lyase: 120418082, 120427808, 120419865.
O-Phospho-L-serine <=> 3-Phosphonooxypyruvate. O-Phospho-L-serine + 2-Oxoglutarate <=> 3-Phosphonooxypyruvate + L-Glutamate (R04173, EC 2.6.1.52). Catalysed by phosphoserine aminotransferase: 120424234.
3-Phosphonooxypyruvate <=> 3-Phospho-D-glycerate. 3-Phospho-D-glycerate + NAD+ <=> 3-Phosphonooxypyruvate + NADH + H+ (R01513, EC 1.1.1.95). Catalysed by D-3-phosphoglycerate dehydrogenase / 2-oxoglutarate reductase: 120423189.
(2R)-3-Sulfolactate <=> 3-Sulfopyruvate. (2R)-3-Sulfolactate + NAD+ <=> 3-Sulfopyruvate + NADH + H+ (R07136, EC 1.1.1.37). Catalysed by malate dehydrogenase: Mdh1 (120419078); malate dehydrogenase: Mdh2 (120414329).

Modules complete in this genome:
Methionine degradation (M00035)
Cysteine biosynthesis, homocysteine + serine => cysteine (M00338)
